Organism: Zea mays ver5

Inferred computationally, by protein orthology, from the curated rice pathway; names of forms and residue numbers follow that pathway's proteins.

Steps in order:

Step 1. glutamate-1-semialdehyde 2,1-aminomutase
Equation: glutamate-1-semialdehyde -> 5-amino-levulinate
Takes place in: plastid stroma
Enzyme or catalyst: Zm00001eb291360, glutamate-1-semialdehyde 2,1-aminomutase activity (EC 5.4.3.8)
Where:
  glutamate-1-semialdehyde = (S)-4-amino-5-oxopentanoic acid
  5-amino-levulinate = 5-ammoniolevulinate
Leads to: step 2

Step 2. porphobilinogen synthase
Equation: 2 5-amino-levulinate -> PBG + 2 H2O
Takes place in: plastid stroma
Enzyme or catalyst: Zm00001eb227310, porphobilinogen synthase activity (EC 4.2.1.24)
Where:
  PBG = porphobilinogen(1-)
Leads to: step 3

Step 3. hydroxymethylbilane synthase
Equation: 4 PBG + H2O -> 4 NH3 + HMBL
Takes place in: plastid stroma
Enzyme or catalyst: Homologues of hydroxymethylbilane synthase (LOC_OS02G07230.1), hydroxymethylbilane synthase activity (EC 2.5.1.61)
Where:
  HMBL = preuroporphyrinogen(8-)
  Homologues of hydroxymethylbilane synthase (LOC_OS02G07230.1) = any of Zm00001eb233020, Zm00001eb207370
Leads to: step 4

Step 4. uroporphyrinogen-III synthase
Equation: HMBL -> H2O + uroporphyrinogen-III
Takes place in: plastid stroma
Enzyme or catalyst: Zm00001eb006450, uroporphyrinogen-III synthase activity (EC 4.2.1.75)

Genes (5): Zm00001eb006450, Zm00001eb207370, Zm00001eb227310, Zm00001eb233020, Zm00001eb291360

Pathway: Tetrapyrrole biosynthesis I
Plant Reactome R-ZMY-4827054; GO: tetrapyrrole biosynthetic process (GO:0033014)

Parent pathway: Cofactor biosyntheses